Pathway: Butanoate metabolism - Thermosulfurimonas marina
KEGG pathway tmai00650
Organism: Thermosulfurimonas marina (Prokaryotes > Bacteria > Thermodesulfobacteriota > Thermosulfurimonas)
Genes are placed on KEGG's reference pathway by orthology. The organism may not use every step.
Class: Metabolism > Carbohydrate metabolism

Reactions
- Pyruvate => (S)-2-Acetolactate. (S)-2-Acetolactate + CO2 <=> 2 Pyruvate (R00226, EC 2.2.1.6). Catalysed by acetolactate synthase I/II/III large subunit: ilvB (FVE67_07945); acetolactate synthase I/III small subunit: ilvN (FVE67_07940).
- Pyruvate => Acetyl-CoA. 2 Reduced ferredoxin + Acetyl-CoA + CO2 + 2 H+ <=> 2 Oxidized ferredoxin + Pyruvate + CoA (R01196, EC 1.2.7.1, 1.2.7.11). Catalysed by pyruvate ferredoxin oxidoreductase alpha subunit: porA (FVE67_02160); pyruvate ferredoxin oxidoreductase beta subunit: FVE67_02155; pyruvate ferredoxin oxidoreductase delta subunit: FVE67_02165; pyruvate ferredoxin oxidoreductase gamma subunit: FVE67_02170; 2-oxoglutarate/2-oxoacid ferredoxin oxidoreductase subunit alpha: vorB (FVE67_04020), FVE67_06000; 2-oxoglutarate/2-oxoacid ferredoxin oxidoreductase subunit beta: FVE67_04015, FVE67_05995.

Compounds on the reference map, across all species
Pyruvate; Acetyl-CoA; L-Glutamate; 2-Oxoglutarate; Succinate; Succinyl-CoA; Fumarate; Methanol; Butanoyl-CoA; Acetoacetate; Acetone; Succinate semialdehyde; Butanoic acid; Acetoacetyl-CoA; 4-Aminobutanoate; (S)-3-Hydroxy-3-methylglutaryl-CoA; (R)-Malate; Diacetyl; (R)-Acetoin; Crotonoyl-CoA; 4-Hydroxybutanoic acid; (R)-3-Hydroxybutanoate; (S)-3-Hydroxybutanoyl-CoA; Maleic acid; Butanal; (S)-Acetoin; Propan-2-ol; Vinylacetyl-CoA; Glutaconyl-1-CoA; Butanoylphosphate; 2-Hydroxyglutarate; (R,R)-Butane-2,3-diol; (S,S)-Butane-2,3-diol; 2-Hydroxyglutaryl-CoA; (R)-3-Hydroxybutanoyl-CoA; (R)-3-((R)-3-Hydroxybutanoyloxy)butanoate; (S)-2-Acetolactate; 1-Butanol; Poly-beta-hydroxybutyrate; 3-Butynoate; 3-Butyn-1-al; 3-Butyn-1-ol; 4-Hydroxybutyryl-CoA; Methyl acetate; meso-2,3-Butanediol; Propane; Butane

Related pathways
- Glycolysis / Gluconeogenesis; Citrate cycle (TCA cycle); Alanine, aspartate and glutamate metabolism; Arginine and proline metabolism; Pyruvate metabolism; Vitamin B6 metabolism
